# Cornified envelope formation - Pteronotus mesoamericanus (Parnell's mustached bat)
KEGG pathway ppam04382
Organism: Pteronotus mesoamericanus (Parnell's mustached bat) (Eukaryotes > Animals > Mammals > Chiroptera)
Projected from a reference pathway through KEGG orthologs, so not all of it need apply to this organism.
Class: Organismal Systems > Development and regeneration

[Interactions and regulation (reference wiring, genes placed by orthology)]
* Ultra-long-chain omega-hydroxy fatty acid binds the complex of KRT78 group (KRT78, KRT79, KRT2, KRT72, KRT5, KRT82, KRT84, KRT8, KRT4, KRT1, KRT77, KRT7, KRT80, 129073217 [KRT2], 129084567 [KRT2], 129084569 [KRT2], 129084570 [KRT2], 129084573 [KRT2], 129084574 [KRT2], 129084575 [KRT2], 129084576 [KRT2], 129084579 [KRT2], 129084581 [KRT2], 129084582 [KRT2], 129084583 [KRT2], 129084584 [KRT2], 129084827 [KRT2], 129084831 [KRT2]) + DSG2/DSG3/DSG4.

[Genes]
* SPTLC2 (129065864): serine palmitoyltransferase [K00654; EC 2.3.1.50]
* SPTLC3 (129070875): serine palmitoyltransferase [K00654; EC 2.3.1.50]
* SPTLC1 (129082345): serine palmitoyltransferase [K00654; EC 2.3.1.50]
* UGCG (129079349): ceramide glucosyltransferase [K00720; EC 2.4.1.80]
* GBA1 (129062438): glucosylceramidase [K01201; EC 3.2.1.45]
* FURIN (129073924): furin [K01349; EC 3.4.21.75]
* CAPN1 (129068584): calpain-1 catalytic subunit [K01367; EC 3.4.22.52]
* BLMH (129070329): bleomycin hydrolase isoform X1 [K01372; EC 3.4.22.40]
* PADI6 (129075569): protein-arginine deiminase [K01481; EC 3.5.3.15]
* PADI3 (129075571): protein-arginine deiminase [K01481; EC 3.5.3.15]
* PADI1 (129075572): protein-arginine deiminase [K01481; EC 3.5.3.15]
* PADI2 (129075574): protein-arginine deiminase [K01481; EC 3.5.3.15]
* HAL (129071402): histidine ammonia-lyase [K01745; EC 4.3.1.3]
* PPP2R1A (129081552): serine/threonine-protein phosphatase 2A 65 kDa regulatory subunit A alpha isoform [K03456]
* PPP2R1B (129086002): serine/threonine-protein phosphatase 2A 65 kDa regulatory subunit A beta isoform isoform X1 [K03456]
* PPP2R2B (129066572): serine/threonine-protein phosphatase 2A 55 kDa regulatory subunit B beta isoform [K04354]
* PPP2R2A (129075024): serine/threonine-protein phosphatase 2A 55 kDa regulatory subunit B alpha isoform isoform X1 [K04354]
* PPP2R2C (129077675): protein phosphatase 2, regulatory subunit B, gamma isoform X1 [K04354]
* PPP2R2D (129079776): serine/threonine-protein phosphatase 2A 55 kDa regulatory subunit B delta isoform isoform X1 [K04354]
* PPP2CB (129064836): serine/threonine-protein phosphatase 2A catalytic subunit beta isoform [K04382; EC 3.1.3.16]
* PPP2CA (129066683): serine/threonine-protein phosphatase 2A catalytic subunit alpha isoform [K04382; EC 3.1.3.16]
* CASP14 (129074797): LOW QUALITY PROTEIN: caspase-14 [K04401; EC 3.4.22.-]
* KDSR (129078765): 3-dehydrosphinganine reductase [K04708; EC 1.1.1.102]
* TGM3 (129070948): transglutaminase 3 [K05620; EC 2.3.2.13]
* TGM5 (129063982): transglutaminase 5 [K05622; EC 2.3.2.13]
* ABCA12 (129080657): glucosylceramide transporter ABCA12 [K05646]
* TJP1 (129061238): tight junction protein ZO-1 isoform X1 [K05701]
* CLDN12 (129063449): claudin-12 [K06087]
* CLDN23 (129064690): claudin-23 [K06087]
* 129064706: putative claudin-24 [K06087]
* CLDN22 (129064707): claudin-22 [K06087]
* CLDN20 (129067867): claudin-20 [K06087]
* CLDN19 (129069086): claudin-19 [K06087]
* CLDN7 (129072323): claudin-7 [K06087]
* CLDN17 (129072395): claudin-17 [K06087]
* CLDN8 (129072410): claudin-8 [K06087]
* CLDN14 (129072591): claudin-14 [K06087]
* CLDN2 (129073238): claudin-2 [K06087]
* CLDN11 (129073330): claudin-11 [K06087]
* CLDN34 (129076959): claudin-34 [K06087]
* CLDN1 (129079879): claudin-1 [K06087]
* CLDN16 (129079981): LOW QUALITY PROTEIN: claudin-16 [K06087]
* CLDN10 (129080936): claudin-10 isoform X1 [K06087]
* CLDN9 (129083376): claudin-9 [K06087]
* CLDN6 (129083377): claudin-6 [K06087]
* CLDN3 (129083419): claudin-3 [K06087]
* CLDN15 (129083444): claudin-15 [K06087]
* CLDN4 (129083773): claudin-4 [K06087]
* CLDN25 (129086139): LOW QUALITY PROTEIN: putative claudin-25 [K06087]
* CLDN5 (129086225): claudin-5 [K06087]
* CLDN18 (129087838): claudin-18 isoform X1 [K06087]
* OCLN (129074601): occludin [K06088]
* COL4A2 (129071213): collagen alpha-2(IV) chain [K06237]
* COL4A1 (129071214): collagen alpha-1(IV) chain [K06237]
* COL4A5 (129076186): collagen alpha-5(IV) chain [K06237]
* 129076222: LOW QUALITY PROTEIN: collagen alpha-6(IV) chain-like [K06237]
* COL4A3 (129080301): collagen alpha-3(IV) chain [K06237]
* COL4A4 (129080303): collagen alpha-4(IV) chain [K06237]
* LAMA5 (129073871): laminin subunit alpha-5 [K06240]
* LAMA3 (129078645): laminin subunit alpha-3 isoform X1 [K06240]
* LAMB3 (129062332): laminin subunit beta-3 [K06244]
* LAMC2 (129081875): laminin subunit gamma-2 [K06246]
* ITGA6 (129061843): integrin alpha-6 isoform X1 [K06485]
* ITGB4 (129086641): integrin beta-4 isoform X1 [K06525]
* DSG2 (129078660): desmoglein 2 [K07597]
* DSG3 (129078661): desmoglein 3 [K07598]
* DSG4 (129078821): desmoglein 4 [K07599]
* DSC1 (129078872): desmocollin 1 [K07600]
* COL17A1 (129077039): collagen type XVII alpha [K07603]
* 129062980: LOW QUALITY PROTEIN: keratin, type I cytoskeletal 18-like [K07604]
* 129065419: LOW QUALITY PROTEIN: keratin, type I cytoskeletal 18-like [K07604]
* 129065503: keratin, type I cytoskeletal 18-like [K07604]
* 129070026: LOW QUALITY PROTEIN: keratin, type I cytoskeletal 18-like [K07604]
* 129070917: LOW QUALITY PROTEIN: keratin, type I cytoskeletal 19-like [K07604]
* 129075722: LOW QUALITY PROTEIN: keratin, type I cytoskeletal 18-like [K07604]
* 129076130: LOW QUALITY PROTEIN: keratin, type I cytoskeletal 18-like [K07604]
* 129084367: keratin, type I cytoskeletal 18-like [K07604]
* KRT18 (129084562): keratin, type I cytoskeletal 18 [K07604]
* KRT40 (129086876): keratin, type I cytoskeletal 40 [K07604]
* KRT32 (129086944): keratin, type I cuticular Ha2 [K07604]
* 129086945: keratin, type I cuticular Ha7-like [K07604]
* 129086946: keratin, type I cuticular Ha7-like [K07604]
* KRT39 (129086949): keratin, type I cytoskeletal 39 [K07604]
* KRT20 (129086950): keratin, type I cytoskeletal 20 [K07604]
* KRT12 (129086951): keratin, type I cytoskeletal 12 [K07604]
* 129086986: keratin, type I cytoskeletal 14 [K07604]
* KRT19 (129086993): keratin, type I cytoskeletal 19 [K07604]
* KRT15 (129086994): keratin, type I cytoskeletal 15 [K07604]
* KRT36 (129086997): keratin, type I cuticular Ha6 [K07604]
* KRT10 (129086998): keratin, type I cytoskeletal 10 [K07604]
* 129086999: keratin, type I cuticular Ha4 [K07604]
* 129087000: keratin, type I cuticular Ha3-II-like [K07604]
* 129087001: keratin, type I cytoskeletal 17 [K07604]
* 129087004: keratin, type I cytoskeletal 13 [K07604]
* 129087005: keratin, type I cuticular Ha3-I [K07604]
* 129087006: keratin, type I cytoskeletal 16 [K07604]
* 129087007: keratin, type I cuticular Ha1 [K07604]
* 129087008: keratin, type I cytoskeletal 42 [K07604]
* KRT28 (129087009): keratin, type I cytoskeletal 28 [K07604]
* KRT24 (129087010): keratin, type I cytoskeletal 24 [K07604]
* KRT27 (129087013): keratin, type I cytoskeletal 27 [K07604]
* KRT35 (129087014): keratin, type I cuticular Ha5 [K07604]
* KRT25 (129087015): keratin, type I cytoskeletal 25 [K07604]
* 129087065: keratin, type I cytoskeletal 26-like [K07604]
* KRT23 (129087084): keratin, type I cytoskeletal 23 [K07604]
* 129073217: LOW QUALITY PROTEIN: keratin, type II cytoskeletal 7-like [K07605]
* KRT78 (129084563): keratin, type II cytoskeletal 78 [K07605]
* KRT79 (129084564): keratin, type II cytoskeletal 79 [K07605]
* KRT2 (129084566): keratin, type II cytoskeletal 2 epidermal isoform X1 [K07605]
* 129084567: keratin, type II cytoskeletal 73 [K07605]
* KRT72 (129084568): keratin, type II cytoskeletal 72 isoform X1 [K07605]
* 129084569: keratin, type II cytoskeletal 74-like [K07605]
* 129084570: keratin, type II cytoskeletal 71 [K07605]
* KRT5 (129084571): keratin, type II cytoskeletal 5 isoform X1 [K07605]
* 129084573: keratin, type II cytoskeletal 6A [K07605]
* 129084574: LOW QUALITY PROTEIN: keratin, type II cytoskeletal 6A-like [K07605]
* 129084575: keratin, type II cytoskeletal 75 [K07605]
* 129084576: keratin, type II cytoskeletal 5-like [K07605]
* KRT82 (129084577): keratin, type II cuticular Hb2 [K07605]
* KRT84 (129084578): keratin, type II cuticular Hb4 isoform X1 [K07605]
* 129084579: keratin, type II cuticular Hb5 [K07605]
* 129084581: keratin, type II cuticular Hb5-like [K07605]
* 129084582: keratin, type II microfibrillar, component 7C [K07605]
* 129084583: keratin, type II cuticular Hb6 [K07605]
* 129084584: keratin, type II cuticular Hb1 [K07605]
* KRT8 (129084824): keratin, type II cytoskeletal 8 [K07605]
* KRT4 (129084826): keratin, type II cytoskeletal 4 [K07605]
* 129084827: keratin, type II cytoskeletal 2 oral-like isoform X1 [K07605]
* KRT1 (129084828): keratin, type II cytoskeletal 1 [K07605]
* KRT77 (129084829): keratin, type II cytoskeletal 1b [K07605]
* KRT7 (129084830): keratin, type II cytoskeletal 7 [K07605]
* 129084831: keratin, type II cuticular Hb1-like [K07605]
* KRT80 (129084833): keratin, type II cytoskeletal 80 isoform X1 [K07605]
* 129072171: arachidonate 12-lipoxygenase (R-type) [K08021; EC 1.13.11.-]
* PRSS8 (129078010): prostasin [K08664; EC 3.4.21.-]
* ST14 (129075346): suppressor of tumorigenicity 14 protein [K08670; EC 3.4.21.109]
* PCSK6 (129061239): proprotein convertase subtilisin\/kexin type 6 [K08672; EC 3.4.21.-]
* EPHX2 (129072532): bifunctional epoxide hydrolase 2 isoform X1 [K08726; EC 3.3.2.10, 3.1.3.76]
* SLC27A1 (129074962): long-chain fatty acid transport protein 1 [K08745; EC 6.2.1.-]
* SLC27A4 (129079237): long-chain fatty acid transport protein 4 [K08745; EC 6.2.1.-]
* JUP (129086957): junction plakoglobin [K10056]
* ELOVL1 (129069369): elongation of very long chain fatty acids protein 1 [K10247; EC 2.3.1.199]
* ELOVL4 (129067120): elongation of very long chain fatty acids protein 4 [K10249; EC 2.3.1.199]
* DSP (129085525): desmoplakin isoform X1 [K10381]
* DST (129067542): dystonin [K10382]
* EVPL (129086701): envoplakin [K10383]
* FLG (129062118): filaggrin [K10384]
* LORICRIN (129062127): loricrin [K10385]
* PPL (129083665): periplakin [K10386]
* PKP1 (129072861): plakophilin 1 [K10387]
* PLEC (129084369): plectin [K10388]
* PPP2R3B (129079755): serine/threonine-protein phosphatase 2A regulatory subunit B'' subunit beta isoform X1 [K11583]
* PPP2R3C (129081448): serine/threonine-protein phosphatase 2A regulatory subunit B'' subunit gamma [K11583]
* PPP2R3A (129088187): serine/threonine-protein phosphatase 2A regulatory subunit B'' subunit alpha isoform X1 [K11583]
* PPP2R5E (129065975): serine/threonine-protein phosphatase 2A 56 kDa regulatory subunit epsilon isoform isoform X1 [K11584]
* PPP2R5C (129066207): serine/threonine-protein phosphatase 2A 56 kDa regulatory subunit gamma isoform isoform X1 [K11584]
* PPP2R5D (129067464): serine/threonine-protein phosphatase 2A 56 kDa regulatory subunit delta isoform [K11584]
* PPP2R5B (129068591): serine/threonine-protein phosphatase 2A 56 kDa regulatory subunit beta isoform isoform X1 [K11584]
* PPP2R5A (129081950): serine/threonine-protein phosphatase 2A 56 kDa regulatory subunit alpha isoform [K11584]
* PKP2 (129084937): plakophilin 2 [K12642]
* ABHD5 (129087716): 1-acylglycerol-3-phosphate O-acyltransferase ABHD5 isoform X1 [K13699; EC 2.3.1.51]
* COL7A1 (129087659): collagen type VII alpha [K16628]
* PNPLA1 (129067009): omega-hydroxyceramide transacylase [K16813; EC 2.3.1.296]
* GBA2 (129079429): non-lysosomal glucosylceramidase [K17108; EC 3.2.1.45]
* S100A10 (129062253): protein S100-A10 [K17274]
* 129073213: protein S100-A10-like [K17274]
* 129073972: protein S100-A10-like [K17274]
* 129080555: protein S100-A10-like [K17274]
* TCHH (129062140): trichohyalin [K18626]
* 129072170: hydroperoxy icosatetraenoate dehydratase/isomerase [K18684; EC 4.2.1.152, 5.4.4.7]
* 129062182: protein S100-A7-like [K21126]
* 129062188: protein S100-A7-like [K21126]
* S100A8 (129062145): protein S100-A8 [K21127]
* S100A9 (129062129): protein S100-A9 [K21128]
* EPHX3 (129074801): epoxide hydrolase 3 [K22368; EC 3.3.2.10]
* CDSN (129066968): corneodesmosin [K23457]
* S100A1 (129062185): protein S100-A1 [K23758]
* S100A2 (129062155): protein S100-A2 [K23759]
* S100A3 (129062259): protein S100-A3 [K23760]
* S100A4 (129062458): protein S100-A4 [K23761]
* S100A5 (129062239): protein S100-A5 [K23762]
* S100A13 (129062184): protein S100-A11/13 [K23765]
* S100A11 (129062440): protein S100-A11/13 [K23765]
* 129067915: protein S100-A11/13 [K23765]
* 129085188: protein S100-A11/13 [K23765]
* S100A16 (129062407): protein S100-A16 [K23768]
* TCHHL1 (129062193): trichohyalin-like protein 1 [K23769]
* SDR9C7 (129075793): short-chain dehydrogenase/reductase family 9C member 7 [K24425; EC 1.1.1.-]
* ASPRV1 (129081362): LOW QUALITY PROTEIN: retroviral-like aspartic protease 1 [K24552; EC 3.4.23.-]
* CERS3 (129061294): very-long-chain ceramide synthase / ultra-long-chain ceramide synthase [K24622; EC 2.3.1.297, 2.3.1.298]
* 129062275: involucrin [K28330]
* 129062147: small proline-rich protein 3-like isoform X1 [K28331]
* KAZN (129075640): kazrin [K28344]
* PKP3 (129073115): plakophilin 3 [K28841]
